D-Glutamine and D-glutamate metabolism in unclassified Lachnospiraceae (metagenomic species pangenome msp_1617)
Subsystem of Gut microbiome atlas model msp_1617, a genome-scale metabolic model of unclassified Lachnospiraceae (metagenomic species pangenome msp_1617). It holds 3 reactions.
The model file names no subsystems; reactions are grouped by the subsystem or pathway that their identifiers have in BiGG, VMH, KEGG or MetaCyc, so a group may be only a fragment of its pathway.

1. L-Glutamate racemase, EC 5.1.1.3
   L-Glutamate <-> D-Glutamate  (cytosol)

2. UDP-N-acetylmuramoyl-L-alanine:D-glutamate ligase(ADP-forming), EC 6.3.2.9
   ATP + D-Glutamate + UDP-N-acetylmuramoyl-L-alanine -> ADP + Phosphate + H+ + UDP-N-acetylmuramoyl-L-alanyl-D-glutamate  (cytosol)

3. UDP-N-acetylmuramate:L-alanine ligase (ADP-forming), EC 6.3.2.8
   ATP + L-Alanine + UDP-MurNAc -> ADP + Phosphate + H+ + UDP-N-acetylmuramoyl-L-alanine  (cytosol)